Organism: Paenibacillus etheri. Proteins placed by automatic annotation (unreviewed entries).

Sub-pathway: D-alanine from L-alanine
Step 1 of 1: alanine racemase (EC 5.1.1.1). Genes: UQ64_03985 (A0A0W1B4K0)
  L-alanine = D-alanine [RHEA:20249]

Pathway: D-alanine biosynthesis (amino-acid biosynthesis) in Paenibacillus etheri.
